Nonribosomal peptide structures - Runella sp. SP2
KEGG pathway rup01054
Organism: Runella sp. SP2 (Prokaryotes > Bacteria > Bacteroidota > Runella)
The steps and any description are KEGG's general ones. This genome's genes are matched to them by orthology.
Class: Metabolism > Metabolism of terpenoids and polyketides

## Genes
- DTQ70_15430: aspartate/glutamate racemase family protein [K01779; EC 5.1.1.13]
